Organism: Genlisea aurea
Source: PlantRegMap
Method: promoter scan with the factor's binding motif, no further support

Genes with the motif in their promoter (141):
M569_10577, M569_17241, M569_07899, M569_02690, M569_15710, M569_05567, M569_10962, M569_10583, M569_01705, M569_01155, M569_07563, M569_06745, M569_07461, M569_14756, M569_17509, M569_10392, M569_11952, M569_11039, M569_15749, M569_14842, M569_00585, M569_15273, M569_12577, M569_05733, M569_12930,
M569_01039, M569_09145, M569_05884, M569_00562, M569_04711, M569_10978, M569_00767, M569_03626, M569_02838, M569_00205, M569_09826, M569_02804, M569_13443, M569_08554, M569_15967, M569_01061, M569_03210, M569_01319, M569_11964, M569_01494, M569_06744, M569_01081, M569_07026, M569_09616, M569_06620,
M569_13186, M569_01318, M569_14160, M569_06945, M569_00113, M569_10273, M569_00389, M569_10713, M569_01085, M569_11948, M569_15430, M569_12929, M569_12574, M569_15987, M569_09507, M569_00151, M569_14962, M569_03627, M569_04826, M569_12373, M569_16323, M569_14573, M569_13006, M569_00511, M569_02997,
M569_13408, M569_04685, M569_17744, M569_00096, M569_12295, M569_09615, M569_09146, M569_02215, M569_05513, M569_15526, M569_08782, M569_02462, M569_08668, M569_03072, M569_00827, M569_10061, M569_05345, M569_16122, M569_12785, M569_07278, M569_07726, M569_02169, M569_10831, M569_15279, M569_11335,
M569_10237, M569_12387, M569_00070, M569_14670, M569_02412, M569_15813, M569_03965, M569_17674, M569_00839, M569_12386, M569_06039, M569_08061, M569_17644, M569_00512, M569_14786, M569_06020, M569_00830, M569_14337, M569_02532, M569_01517, M569_00773, M569_11106, M569_05984, M569_13304, M569_02344,
M569_05520, M569_10274, M569_16322, M569_12557, M569_10943, M569_17487, M569_13579, M569_10949, M569_07453, M569_07224, M569_13840, M569_10686, M569_05389, M569_05404, M569_05623, M569_07270

Regulon: M569_07739 targets
